Organism: Tetragenococcus muriaticus 3MR10-3. Proteins placed by automatic annotation (unreviewed entries).

Sub-pathway: chorismate from D-erythrose 4-phosphate and phosphoenolpyruvate
Step 2 of 7: 3-dehydroquinate synthase (EC 4.2.3.4). Genes: aroB (TMU3MR103_1207, A0A091BZK9)
  7-phospho-2-dehydro-3-deoxy-D-arabino-heptonate = 3-dehydroquinate + phosphate [RHEA:21968]
Step 3 of 7: 3-dehydroquinate dehydratase (EC 4.2.1.10). Genes: aroD (TMU3MR103_0806, A0A091CDC6)
  3-dehydroquinate = 3-dehydroshikimate + H2O [RHEA:21096]
Step 6 of 7: 3-phosphoshikimate 1-carboxyvinyltransferase (EC 2.5.1.19). Genes: aroA (TMU3MR103_1210, A0A091CCW1)
  3-phosphoshikimate + phosphoenolpyruvate = 5-O-(1-carboxyvinyl)-3-phosphoshikimate + phosphate [RHEA:21256]
Step 7 of 7: chorismate synthase (EC 4.2.3.5). Genes: aroC (TMU3MR103_1208, A0A091C4K7)
  5-O-(1-carboxyvinyl)-3-phosphoshikimate = chorismate + phosphate [RHEA:21020]

Pathway: chorismate biosynthesis (metabolic intermediate biosynthesis) in Tetragenococcus muriaticus 3MR10-3.
